# RNA biosynthesis > RNA polymerase II-dependent transcription > transcription initiation > SNAP snRNA transcription factor complex

Organism: Lupinus albus
Source: MapMan bin assignment (PLAZA 5.0)

RNA biosynthesis > RNA polymerase II-dependent transcription > transcription initiation > SNAP snRNA transcription factor complex > component SNAPC1 (2):
Lalb_Chr12g0197301, Lalb_Chr13g0301591

RNA biosynthesis > RNA polymerase II-dependent transcription > transcription initiation > SNAP snRNA transcription factor complex > component SNAPC3/SRD2 (1):
- Lalb_Chr04g0264741

RNA biosynthesis > RNA polymerase II-dependent transcription > transcription initiation > SNAP snRNA transcription factor complex > component SNAPC4 (1):
Lalb_Chr22g0353341

Identifier: 15.3.3.7
Parent bin: RNA biosynthesis > RNA polymerase II-dependent transcription > transcription initiation
Child terms with annotated genes: RNA biosynthesis > RNA polymerase II-dependent transcription > transcription initiation > SNAP snRNA transcription factor complex > component SNAPC1 (2); RNA biosynthesis > RNA polymerase II-dependent transcription > transcription initiation > SNAP snRNA transcription factor complex > component SNAPC3/SRD2 (1); RNA biosynthesis > RNA polymerase II-dependent transcription > transcription initiation > SNAP snRNA transcription factor complex > component SNAPC4 (1)
